Organism: Cecembia rubra. Proteins placed by automatic annotation (unreviewed entries).

Sub-pathway: D-glyceraldehyde 3-phosphate and acetaldehyde from 2-deoxy-alpha-D-ribose 1-phosphate
Step 2 of 2: deoxyribose-phosphate aldolase (EC 4.1.2.4). Genes: deoC (CLV48_107198, A0A2P8E1X7)
  2-deoxy-D-ribose 5-phosphate = D-glyceraldehyde 3-phosphate + acetaldehyde [RHEA:12821]

Pathway: 2-deoxy-D-ribose 1-phosphate degradation (carbohydrate degradation) in Cecembia rubra.
